Isopentenyl diphosphate biosynthesis via DXP pathway in Amycolatopsis suaedae

Class: Isoprenoid biosynthesis. Proteins placed by automatic annotation (unreviewed entries).

Sub-pathway: isopentenyl diphosphate from 1-deoxy-D-xylulose 5-phosphate
Step 1 of 6: 1-deoxy-D-xylulose-5-phosphate reductoisomerase (EC 1.1.1.267). Genes: dxr (EWH70_08075, A0A4Q7JAK8)
  2-C-methyl-D-erythritol 4-phosphate + NADP(+) = 1-deoxy-D-xylulose 5-phosphate + NADPH + H(+) [RHEA:13717]
Step 3 of 6: 4-(cytidine 5'-diphospho)-2-C-methyl-D-erythritol kinase (EC 2.7.1.148). Genes: ispE (EWH70_13635, A0A4Q7J737)
  4-CDP-2-C-methyl-D-erythritol + ATP = 4-CDP-2-C-methyl-D-erythritol 2-phosphate + ADP + H(+) [RHEA:18437]
Step 4 of 6: 2-C-methyl-D-erythritol 2,4-cyclodiphosphate synthase (EC 4.6.1.12). Genes: ispF (EWH70_22215, A0A4Q7J3W0)
  4-CDP-2-C-methyl-D-erythritol 2-phosphate = 2-C-methyl-D-erythritol 2,4-cyclic diphosphate + CMP [RHEA:23864]
Step 5 of 6: (E)-4-hydroxy-3-methylbut-2-enyl-diphosphate synthase (flavodoxin) (EC 1.17.7.3). Genes: ispG (EWH70_11560, A0A4Q7JAE3), ispG (EWH70_08085, A0A4Q7JCQ9)
  (2E)-4-hydroxy-3-methylbut-2-enyl diphosphate + oxidized [flavodoxin] + H2O + 2 H(+) = 2-C-methyl-D-erythritol 2,4-cyclic diphosphate + reduced [flavodoxin] [RHEA:43604]
Step 6 of 6: 4-hydroxy-3-methylbut-2-enyl diphosphate reductase (EC 1.17.7.4). Genes: ispH (EWH70_14220, A0A4Q7J7C7), ispH (EWH70_11555, A0A4V2EM46)
  dimethylallyl diphosphate + 2 oxidized [2Fe-2S]-[ferredoxin] + H2O = (2E)-4-hydroxy-3-methylbut-2-enyl diphosphate + 2 reduced [2Fe-2S]-[ferredoxin] + 2 H(+) [RHEA:24825]
  isopentenyl diphosphate + 2 oxidized [2Fe-2S]-[ferredoxin] + H2O = (2E)-4-hydroxy-3-methylbut-2-enyl diphosphate + 2 reduced [2Fe-2S]-[ferredoxin] + 2 H(+) [RHEA:24488]
